Endocytosis - Prunus dulcis (almond)
KEGG pathway pdul04144
Organism: Prunus dulcis (almond) (Eukaryotes > Plants > Eudicots > Rose family)
Derived from the reference map by orthology, which does not show that the pathway is active here.
Only part of this genome's gene assignments is listed here.
Class: Cellular Processes > Transport and catabolism

Interactions and regulation (reference wiring, genes placed by orthology):
* Key: -> activation, -| inhibition, => induced expression, =| repressed expression, --- binding, -+- dissociation, ..> indirect effect, -/- lost interaction, ... state change.
* 117638890 [CHMP5] --- 117630777 [VPS4]
* 117630777 [VPS4] --- 117638176 [VTA1]
* 117623393 [CHMP7] --- 117634385 [CHMP4A_B]/117638069 [CHMP4A_B]
* 117634385 [CHMP4A_B]/117638069 [CHMP4A_B] --- 117616187 [PDCD6IP]/117634548 [PDCD6IP]
* 117620812 [CHMP1]/117620813 [CHMP1] --- the complex of 117630777 [VPS4] + 117638176 [VTA1]; 117624370 [CHMP2A]/117635689 [CHMP2A]/117637110 [CHMP2B]

Genes:
* 117617823: phosphatidylinositol 4-phosphate 5-kinase 6-like [K00889; EC 2.7.1.68]
* 117619237: putative phosphatidylinositol 4-phosphate 5-kinase 11 isoform X1 [K00889; EC 2.7.1.68]
* 117619495: phosphatidylinositol 4-phosphate 5-kinase 1 [K00889; EC 2.7.1.68]
* 117631388: phosphatidylinositol 4-phosphate 5-kinase 7-like [K00889; EC 2.7.1.68]
* 117634200: phosphatidylinositol 4-phosphate 5-kinase 9 [K00889; EC 2.7.1.68]
* 117634474: phosphatidylinositol 4-phosphate 5-kinase 5-like [K00889; EC 2.7.1.68]
* 117634495: phosphatidylinositol 4-phosphate 5-kinase 5-like [K00889; EC 2.7.1.68]
* 117612824: phospholipase D delta-like [K01115; EC 3.1.4.4]
* 117614102: phospholipase D alpha 1-like [K01115; EC 3.1.4.4]
* 117617080: phospholipase D gamma 1-like [K01115; EC 3.1.4.4]
* 117620609: phospholipase D alpha 1 [K01115; EC 3.1.4.4]
* 117622275: phospholipase D alpha 4 [K01115; EC 3.1.4.4]
* 117626209: phospholipase D delta-like [K01115; EC 3.1.4.4]
* 117631269: phospholipase D zeta 1-like [K01115; EC 3.1.4.4]
* 117631301: phospholipase D zeta 1-like [K01115; EC 3.1.4.4]
* 117634447: phospholipase D delta [K01115; EC 3.1.4.4]
* 117634662: phospholipase D alpha 1-like [K01115; EC 3.1.4.4]
* 117634834: phospholipase D zeta 1 isoform X1 [K01115; EC 3.1.4.4]
* 117636667: dynamin-2A-like [K01528; EC 3.6.5.5]
* 117612925: heat shock 70 kDa protein 18-like [K03283]
* 117612926: heat shock 70 kDa protein 4-like [K03283]
* 117613415: heat shock cognate 70 kDa protein-like [K03283]
* 117617963: heat shock cognate 70 kDa protein 2 [K03283]
* 117620058: heat shock 70 kDa protein 4-like [K03283]
* 117621115: heat shock 70 kDa protein-like [K03283]
* 117621116: heat shock 70 kDa protein-like [K03283]
* 117624505: stromal 70 kDa heat shock-related protein, chloroplastic [K03283]
* 117630819: heat shock 70 kDa protein 1-like [K03283]
* 117630897: heat shock cognate 70 kDa protein 2-like [K03283]
* 117633655: LOW QUALITY PROTEIN: chaperone protein DnaK-like [K03283]
* 117633710: heat shock cognate 70 kDa protein-like isoform X1 [K03283]
* 117633711: heat shock 70 kDa protein 18-like [K03283]
* 117633712: heat shock cognate 70 kDa protein-like [K03283]
* 117633931: heat shock 70 kDa protein [K03283]
* 117635384: heat shock cognate 70 kDa protein-like [K03283]
* 117635385: heat shock cognate 70 kDa protein-like [K03283]
* 117635395: heat shock 70 kDa protein 18-like [K03283]
* 117635887: heat shock cognate 70 kDa protein-like [K03283]
* 117619984: clathrin heavy chain 1 [K04646]
* 117630725: clathrin heavy chain 1-like [K04646]
* 117618718: actin related protein 2/3 complex, subunit 5 [K05754]
* 117616347: actin related protein 2/3 complex, subunit 4 [K05755]
* 117633451: actin related protein 2/3 complex, subunit 3 [K05756]
* 117613491: actin-related protein 2/3 complex subunit 1B-like isoform X1 [K05757]
* 117633639: ras-related protein RHN1-like [K07888]
* 117623289: ras-related protein RHN1-like isoform X1 [K07889]
* 117622885: ras-related protein Rab7 [K07897; EC 3.6.5.2]
* 117631840: ras-related protein Rab7 isoform X1 [K07897; EC 3.6.5.2]
* 117637014: ras-related protein Rab7 [K07897; EC 3.6.5.2]
* 117638103: ras-related protein Rab7 [K07897; EC 3.6.5.2]
* 117619382: ras-related protein RABE1a-like isoform X1 [K07901]
* 117629584: ras-related protein RABE1c [K07901]
* 117629768: ras-related protein RABE1a isoform X1 [K07901]
* 117615764: ras-related protein RABA2a [K07904]
* 117618948: ras-related protein RABA3 [K07904]
* 117619202: ras-related protein RABA4c [K07904]
* 117619696: ras-related protein Rab2BV-like [K07904]
* 117623095: ras-related protein Rab11D [K07904]
* 117623971: ras-related protein RABA1f [K07904]
* 117624130: ras-related protein RABA5e [K07904]
* 117624414: ras-related protein RABA1b [K07904]
* 117624417: ras-related protein RABA5a [K07904]
* 117624483: ras-related protein RABA1f [K07904]
* 117626181: ras-related protein RIC2 [K07904]
* 117629828: ras-related protein Rab2BV [K07904]
* 117633100: ras-related protein Rab11A [K07904]
* 117635820: ras-related protein RABA4d [K07904]
* 117615486: ADP-ribosylation factor 2 [K07937]
* 117617837: ADP-ribosylation factor 1-like 2 [K07937]
* 117620807: ADP-ribosylation factor 2-like [K07937]
* 117623416: ADP-ribosylation factor [K07937]
* 117627588: ADP-ribosylation factor-like isoform X1 [K07937]
* 117627610: ADP-ribosylation factor-like isoform X1 [K07937]
* 117630039: ADP-ribosylation factor-like [K07937]
* 117631149: ADP-ribosylation factor 1-like isoform X1 [K07937]
* 117638517: ADP-ribosylation factor 1-like [K07937]
* 117631791: F-actin-capping protein subunit alpha [K10364]
* 117636299: probable F-actin-capping protein subunit beta [K10365]
* 117618893: kinesin-like protein KIN-UB isoform X1 [K10396; EC 5.6.1.3]
* 117630904: AP-2 complex subunit alpha-1-like [K11824]
* 117627513: AP-2 complex subunit mu-1 [K11826]
* 117635929: AP-2 complex subunit sigma-1 [K11827]
* 117616389: AMSH-like ubiquitin thioesterase 3 isoform X1 [K11866; EC 3.4.19.12]
* 117616660: AMSH-like ubiquitin thioesterase 2 isoform X1 [K11866; EC 3.4.19.12]
* 117629324: AMSH-like ubiquitin thioesterase 1 isoform X1 [K11866; EC 3.4.19.12]
* 117613401: protein ELC-like [K12183]
* 117619342: protein ELC-like [K12183]
* 117636843: protein ELC-like isoform X1 [K12183]
* 117625911: vacuolar protein sorting-associated protein 28 homolog 1 [K12184]
* 117634492: vacuolar protein-sorting-associated protein 37 homolog 1 [K12185]
* 117624770: vacuolar protein sorting-associated protein 22 homolog 1 [K12188]
* 117625000: vacuolar protein sorting-associated protein 25 [K12189]
* 117619612: vacuolar protein sorting-associated protein 36 [K12190]
* 117624370: vacuolar protein sorting-associated protein 2 homolog 2 [K12191]
* 117635689: vacuolar protein sorting-associated protein 2 homolog 1 [K12191]
* 117637110: vacuolar protein sorting-associated protein 2 homolog 3 [K12192]
* 117618582: vacuolar protein sorting-associated protein 24 homolog 1-like [K12193]
* 117634385: vacuolar protein sorting-associated protein 32 homolog 2 [K12194]
* 117638069: vacuolar protein sorting-associated protein 32 homolog 2-like [K12194]
* 117626784: vacuolar protein sorting-associated protein 20 homolog 2 [K12195]
* 117630777: vacuolar protein-sorting-associated protein 4 [K12196]
* 117620812: ESCRT-related protein CHMP1B [K12197]
* 117620813: ESCRT-related protein CHMP1B [K12197]
* 117638890: charged multivesicular body protein 5 [K12198]
* 117638176: vacuolar protein sorting-associated protein VTA1 [K12199]
* 117616187: vacuolar-sorting protein BRO1-like [K12200]
* 117634548: vacuolar-sorting protein BRO1-like [K12200]
* 117637333: vacuolar protein sorting-associated protein 45 [K12479]
* 117626361: EH domain-containing protein 1 [K12483]
* 117626450: EH domain-containing protein 2-like [K12483]
* 117626457: EH domain-containing protein 2-like [K12483]
* 117613257: probable ADP-ribosylation factor GTPase-activating protein AGD11 [K12486]
* 117620220: probable ADP-ribosylation factor GTPase-activating protein AGD11 [K12486]
* 117624468: ADP-ribosylation factor GTPase-activating protein AGD5 [K12486]
* 117627242: probable ADP-ribosylation factor GTPase-activating protein AGD15 [K12486]
* 117616134: ADP-ribosylation factor GTPase-activating protein AGD2-like isoform X1 [K12489]
* 117623320: ADP-ribosylation factor GTPase-activating protein AGD3 [K12489]
* 117627511: ADP-ribosylation factor GTPase-activating protein AGD1-like [K12489]
* 117630907: ADP-ribosylation factor GTPase-activating protein 1 [K12492]
* 117613439: ADP-ribosylation factor GTPase-activating protein 2/3 [K12493]
* 117623393: charged multivesicular body protein 7 isoform X1 [K15053]
* 117621374: actin-related protein 2 [K17260]
* 117634629: sorting nexin-1/2 [K17917]
* 117636687: brefeldin A-inhibited guanine nucleotide-exchange protein 1 isoform X1 [K18442]
* 117633616: ARF guanine-nucleotide exchange factor GNL2 [K18443]
* 117619740: vacuolar protein sorting-associated protein 26A/B [K18466]
* 117628636: vacuolar protein sorting-associated protein 29 [K18467]
* 117616473: vacuolar protein sorting-associated protein 35B-like isoform X1 [K18468]
* 117615393: actin-related protein 3 [K18584]
* 117636157: protein EARLY-RESPONSIVE TO DEHYDRATION 7, chloroplastic [K19366]
* 117627759: maspardin [K19367]
